Tepidimonas_charontis (FreilichLab/Supplementary_methanogenesis): Carotenoid biosynthesis
Organism: Tepidimonas charontis
5 reactions and 2 genes.
The model file names no subsystems; reactions are grouped by the subsystem or pathway that their identifiers have in BiGG, VMH, KEGG or MetaCyc, so a group may be only a fragment of its pathway.

1. violaxanthin neoxanthin isomerase epoxide opening, EC 5.3.99.9
   9'-cis-Neoxanthin <=> 9-cis-Violaxanthin  (cytosol_0)
   Genes: fig_6666666_941700_peg_251

2. Geranylgeranyl diphosphate geranylgeranyl diphosphate geranylgeranyltransferase, EC 2.5.1.32, 2.5.1.99
   2 Geranylgeranyl diphosphate => PPi + Prephytoene diphosphate  (cytosol_0)
   Genes: fig_6666666_941700_peg_200

3. prephytoene diphosphate geranylgeranyl diphosphate geranylgeranyltransferase, EC 2.5.1.32
   Prephytoene diphosphate => PPi + 15-cis-Phytoene  (cytosol_0)
   Genes: fig_6666666_941700_peg_200

4. prephytoene diphosphate geranylgeranyl diphosphate geranylgeranyltransferase, EC 2.5.1.32
   Prephytoene diphosphate => PPi + Phytoene  (cytosol_0)
   Genes: fig_6666666_941700_peg_200

5. violaxanthin-neoxanthin isomerase (epoxide-opening), EC 5.3.99.9
   Violaxanthin <=> Neoxanthin  (cytosol_0)
   Genes: fig_6666666_941700_peg_251

Genes: fig_6666666_941700_peg_200, fig_6666666_941700_peg_251